# Pinene, camphor and geraniol degradation - Thauera humireducens Piv1
KEGG pathway thau00907
Organism: Thauera humireducens Piv1 (Prokaryotes > Bacteria > Betaproteobacteria > Thauera)
Derived from the reference map by orthology, which does not show that the pathway is active here.
Class: Metabolism > Metabolism of terpenoids and polyketides

Reactions:
3-Hydroxy-3-(4-methylpent-3-en-1-yl)glutaryl-CoA => 7-Methyl-3-oxo-6-octenoyl-CoA. 3-Hydroxy-3-(4-methylpent-3-en-1-yl)glutaryl-CoA <=> 7-Methyl-3-oxo-6-octenoyl-CoA + Acetate (R08090, EC 4.1.3.4). Catalysed by hydroxymethylglutaryl-CoA lyase: liuE (C4PIVTH_0808).
7-Methyl-3-oxo-6-octenoyl-CoA => 5-Methylhex-4-enoyl-CoA. 7-Methyl-3-oxo-6-octenoyl-CoA + CoA <=> 5-Methylhex-4-enoyl-CoA + Acetyl-CoA (R08091, EC 2.3.1.16). Catalysed by acetyl-CoA acyltransferase: paaJ (C4PIVTH_0659), paaJ (C4PIVTH_0746), fadA (C4PIVTH_3549), fadA (C4PIVTH_4181), fadA (C4PIVTH_4224).
(2E)-5-Methylhexa-2,4-dienoyl-CoA => 3-Hydroxy-5-methylhex-4-enoyl-CoA. (2E)-5-Methylhexa-2,4-dienoyl-CoA + H2O <=> 3-Hydroxy-5-methylhex-4-enoyl-CoA (R08093, EC 4.2.1.17). Catalysed by enoyl-CoA hydratase: paaF (C4PIVTH_0623), paaF (C4PIVTH_4332); 3-hydroxyacyl-CoA dehydrogenase / enoyl-CoA hydratase / 3-hydroxybutyryl-CoA epimerase: C4PIVTH_0750.
3-Hydroxy-5-methylhex-4-enoyl-CoA => 5-Methyl-3-oxo-4-hexenoyl-CoA. 3-Hydroxy-5-methylhex-4-enoyl-CoA + NAD+ <=> 5-Methyl-3-oxo-4-hexenoyl-CoA + NADH + H+ (R08094, EC 1.1.1.35). Catalysed by 3-hydroxyacyl-CoA dehydrogenase / enoyl-CoA hydratase / 3-hydroxybutyryl-CoA epimerase: C4PIVTH_0750.
5-Methyl-3-oxo-4-hexenoyl-CoA => 3-Methylcrotonyl-CoA. 5-Methyl-3-oxo-4-hexenoyl-CoA + CoA <=> 3-Methylcrotonyl-CoA + Acetyl-CoA (R08095, EC 2.3.1.16). Catalysed by acetyl-CoA acyltransferase: paaJ, fadA.
cis-2-Methyl-5-isopropylhexa-2,5-dienoyl-CoA => 3-Hydroxy-2,6-dimethyl-5-methylene-heptanoyl-CoA. cis-2-Methyl-5-isopropylhexa-2,5-dienoyl-CoA + H2O <=> 3-Hydroxy-2,6-dimethyl-5-methylene-heptanoyl-CoA (R06411, EC 4.2.1.17). Catalysed by enoyl-CoA hydratase: paaF; 3-hydroxyacyl-CoA dehydrogenase / enoyl-CoA hydratase / 3-hydroxybutyryl-CoA epimerase: C4PIVTH_0750.
trans-2-Methyl-5-isopropylhexa-2,5-dienoyl-CoA => 3-Hydroxy-2,6-dimethyl-5-methylene-heptanoyl-CoA. trans-2-Methyl-5-isopropylhexa-2,5-dienoyl-CoA + H2O <=> 3-Hydroxy-2,6-dimethyl-5-methylene-heptanoyl-CoA (R06412, EC 4.2.1.17). Catalysed by enoyl-CoA hydratase: paaF; 3-hydroxyacyl-CoA dehydrogenase / enoyl-CoA hydratase / 3-hydroxybutyryl-CoA epimerase: C4PIVTH_0750.
